# D-Amino acid metabolism - Puma concolor (puma)
KEGG pathway pcoo00470
Organism: Puma concolor (puma) (Eukaryotes > Animals > Mammals > Carnivora)
The steps and any description are KEGG's general ones. This genome's genes are matched to them by orthology.
Class: Metabolism > Metabolism of other amino acids

## Reactions
- cis-4-Hydroxy-D-proline => 1-Pyrroline-4-hydroxy-2-carboxylate. cis-4-Hydroxy-D-proline + Oxygen <=> 1-Pyrroline-4-hydroxy-2-carboxylate + Hydrogen peroxide (R04221, EC 1.4.3.3). Catalysed by D-amino-acid oxidase: DAO (112870453).
- D-Ornithine => 5-Amino-2-oxopentanoic acid. D-Ornithine + H2O + Oxygen <=> 5-Amino-2-oxopentanoic acid + Ammonia + Hydrogen peroxide (R02457, EC 1.4.3.3). Catalysed by D-amino-acid oxidase: DAO.
- D-Arginine => 5-Guanidino-2-oxopentanoate. D-Arginine + H2O + Oxygen <=> 5-Guanidino-2-oxopentanoate + Ammonia + Hydrogen peroxide (R02923, EC 1.4.3.3). Catalysed by D-amino-acid oxidase: DAO.
- D-Aspartate => Oxaloacetate. D-Aspartate + H2O + Oxygen <=> Oxaloacetate + Ammonia + Hydrogen peroxide (R00359, EC 1.4.3.1). Catalysed by D-aspartate oxidase: DDO (112862506).
- D-Glutamine => D-Glutamate. D-Glutamine + H2O <=> D-Glutamate + Ammonia (R01579, EC 3.5.1.2). Catalysed by glutaminase: GLS2 (112863546), GLS (112866552).
- D-Glutamate => 5-Oxo-D-proline. D-Glutamate <=> 5-Oxo-D-proline + H2O (R01583, EC 4.2.1.48). Catalysed by D-glutamate cyclase: DGLUCY (112855858).
- L-Serine <=> D-Serine (R00589, EC 5.1.1.18). Catalysed by serine racemase: SRR (112854008).
- D-Proline => 1-Pyrroline-2-carboxylate. D-Proline + Oxygen <=> 1-Pyrroline-2-carboxylate + Hydrogen peroxide (R02894, EC 1.4.3.3). Catalysed by D-amino-acid oxidase: DAO.
